Organism: Calamus simplicifolius
Source: MapMan bin assignment (PLAZA 5.0)

Genes assigned to this bin (4):
CALSI_Maker00018896, CALSI_Maker00022269, CALSI_Maker00032349, CALSI_Maker00035651

MapMan bin: Multi-process regulation > Programmed Cell Death (PCD) system > vacuole-mediated cell death > cysteine proteinase (VPE)
Identifier: 27.2.4.1
Parent bin: Multi-process regulation > Programmed Cell Death (PCD) system > vacuole-mediated cell death
